Organism: Marchantia polymorpha
Source: MapMan bin assignment (MapMan store resource 538)

Genes assigned to this bin (1):
- mapoly0157s0018

MapMan bin: Amino acid metabolism > glutamate group amino acid biosynthesis > histidine > ATP phosphoribosyl transferase
Identifier: 4.1.2.2
Parent bin: Amino acid metabolism > glutamate group amino acid biosynthesis > histidine
